One subsystem of AGORA2 Clostridium papyrosolvens DSM 2782, a genome-scale metabolic model of Clostridium papyrosolvens DSM 2782, version 2.01: 8 reactions and 15 genes.

1. Alanine Racemase, EC 5.1.1.1
   L-alanine <-> D-alanine  (cytosol)
   Genes: CPAP_RS17275 or CPAP_RS06515

2. D-alanine--D-alanine ligase (EC 6.3.2.4)
   2 D-alanine + ATP -> ADP + D-Alanyl-D-alanine + H+ + phosphate  (cytosol)

3. Argininosuccinate Synthase, EC 6.3.4.5
   L-aspartate + ATP + L-citrulline -> AMP + N(omega)-(L-Arginino)succinate + H+ + Diphosphate  (cytosol)
   Genes: CPAP_RS03900

4. Argininosuccinate Lyase, EC 4.3.2.1
   N(omega)-(L-Arginino)succinate <-> L-arginine + Fumarate  (cytosol)
   Genes: CPAP_RS03895

5. Asparagine Synthase (Glutamine-Hydrolysing), EC 6.3.5.4
   L-aspartate + ATP + L-glutamine + H2O -> AMP + L-asparagine + L-glutamate + H+ + Diphosphate  (cytosol)
   Genes: CPAP_RS16725 or CPAP_RS14200

6. Aspartate Transaminase, EC 2.6.1.1
   2-Oxoglutarate + L-aspartate <-> L-glutamate + Oxaloacetate  (cytosol)
   Genes: CPAP_RS08245 or CPAP_RS15350 or CPAP_RS05685 or CPAP_RS05160 or CPAP_RS00750 or CPAP_RS17635 or CPAP_RS19575

7. asparagine synthetase, EC 6.3.1.1
   L-aspartate + ATP + Ammonium -> AMP + L-asparagine + H+ + Diphosphate  (cytosol)
   Genes: CPAP_RS08680

8. L-aspartase, EC 4.3.1.1
   L-aspartate -> Fumarate + Ammonium  (cytosol)
   Genes: CPAP_RS19600

Subsystem: Alanine and aspartate metabolism